Menaquinone biosynthesis in Hymenobacter lutimineralis

Class: Quinol/quinone metabolism. Proteins placed by automatic annotation (unreviewed entries).

Sub-pathway: menaquinol from 1,4-dihydroxy-2-naphthoate
Step 1 of 2: 1,4-dihydroxy-2-naphthoate polyprenyltransferase (EC 2.5.1.74). Genes: menA (FY528_19675, A0A5D6UT36)
  an all-trans-polyprenyl diphosphate + 1,4-dihydroxy-2-naphthoate + H(+) = a 2-demethylmenaquinol + CO2 + diphosphate [RHEA:26478]
Step 2 of 2: demethylmenaquinone methyltransferase (EC 2.1.1.163). Genes: ubiE (FY528_14105, A0A5D6UW77)
  a 2-demethylmenaquinol + S-adenosyl-L-methionine = a menaquinol + S-adenosyl-L-homocysteine + H(+) [RHEA:42640]

Not placed at a step:
Member: 2-succinyl-5-enolpyruvyl-6-hydroxy-3-cyclohexene-1-carboxylic-acid synthase (EC 2.2.1.9). Genes: menD (FY528_15055, A0A5D6UXQ4)
  isochorismate + 2-oxoglutarate + H(+) = 5-enolpyruvoyl-6-hydroxy-2-succinyl-cyclohex-3-ene-1-carboxylate + CO2 [RHEA:25593]
Member: 1,4-dihydroxy-2-naphthoyl-CoA synthase (EC 4.1.3.36). Genes: menB (FY528_15060, A0A5D6UV36)
  2-succinylbenzoyl-CoA + H(+) = 1,4-dihydroxy-2-naphthoyl-CoA + H2O [RHEA:26562]
